Organism: Quiscalus mexicanus. Proteins placed by automatic annotation (unreviewed entries).

Sub-pathway: D-fructose 6-phosphate from N-acetylneuraminate
Step 4 of 5: N-acetylglucosamine-6-phosphate deacetylase (EC 3.5.1.25). Genes: Amdhd2 (QUIMEX_R10692, A0A7L2F2Q7)
  N-acetyl-D-glucosamine 6-phosphate + H2O = D-glucosamine 6-phosphate + acetate [RHEA:22936]

Pathway: N-acetylneuraminate degradation (amino-sugar metabolism) in Quiscalus mexicanus.
